Pathway: Fatty acid degradation - Shewanella piezotolerans
KEGG pathway swp00071
Organism: Shewanella piezotolerans (Prokaryotes > Bacteria > other Gammaproteobacteria > Shewanella)
Projected from a reference pathway through KEGG orthologs, so not all of it need apply to this organism.
Class: Metabolism > Lipid metabolism

[beta-Oxidation (module M00087, complete in this genome)]
1) Palmitoyl-CoA => trans-Hexadec-2-enoyl-CoA. Palmitoyl-CoA + FAD <=> trans-Hexadec-2-enoyl-CoA + FADH2 (R01279, EC 1.3.99.-). Catalysed by acyl-CoA dehydrogenase: swp_2312, swp_2386, swp_3422.
2) trans-Hexadec-2-enoyl-CoA <=> (S)-3-Hydroxyhexadecanoyl-CoA. (S)-3-Hydroxyhexadecanoyl-CoA <=> trans-Hexadec-2-enoyl-CoA + H2O (R04738, EC 4.2.1.17). Catalysed by 3-hydroxyacyl-CoA dehydrogenase / enoyl-CoA hydratase / 3-hydroxybutyryl-CoA epimerase: swp_3139; 3-hydroxyacyl-CoA dehydrogenase / enoyl-CoA hydratase / 3-hydroxybutyryl-CoA epimerase / enoyl-CoA isomerase: swp_0035.
3) (S)-3-Hydroxyhexadecanoyl-CoA <=> 3-Oxopalmitoyl-CoA. (S)-3-Hydroxyhexadecanoyl-CoA + NAD+ <=> 3-Oxopalmitoyl-CoA + NADH + H+ (R04737, EC 1.1.1.35). Catalysed by 3-hydroxyacyl-CoA dehydrogenase / enoyl-CoA hydratase / 3-hydroxybutyryl-CoA epimerase: swp_3139; 3-hydroxyacyl-CoA dehydrogenase / enoyl-CoA hydratase / 3-hydroxybutyryl-CoA epimerase / enoyl-CoA isomerase: swp_0035.
4) 3-Oxopalmitoyl-CoA <=> Tetradecanoyl-CoA + Acetyl-CoA. Tetradecanoyl-CoA + Acetyl-CoA <=> CoA + 3-Oxopalmitoyl-CoA (R03991, EC 2.3.1.16). Catalysed by acetyl-CoA acyltransferase: swp_0034, swp_3140.
5) Tetradecanoyl-CoA => trans-Tetradec-2-enoyl-CoA. Tetradecanoyl-CoA + FAD <=> trans-Tetradec-2-enoyl-CoA + FADH2 (R03990, EC 1.3.99.-). Catalysed by acyl-CoA dehydrogenase: swp_2312, swp_2386, swp_3422.
6) trans-Tetradec-2-enoyl-CoA <=> (S)-3-Hydroxytetradecanoyl-CoA. (S)-3-Hydroxytetradecanoyl-CoA <=> trans-Tetradec-2-enoyl-CoA + H2O (R04740, EC 4.2.1.17). Catalysed by 3-hydroxyacyl-CoA dehydrogenase / enoyl-CoA hydratase / 3-hydroxybutyryl-CoA epimerase: swp_3139; 3-hydroxyacyl-CoA dehydrogenase / enoyl-CoA hydratase / 3-hydroxybutyryl-CoA epimerase / enoyl-CoA isomerase: swp_0035.
7) (S)-3-Hydroxytetradecanoyl-CoA <=> 3-Oxotetradecanoyl-CoA. (S)-3-Hydroxytetradecanoyl-CoA + NAD+ <=> 3-Oxotetradecanoyl-CoA + NADH (R04739, EC 1.1.1.35). Catalysed by 3-hydroxyacyl-CoA dehydrogenase / enoyl-CoA hydratase / 3-hydroxybutyryl-CoA epimerase: swp_3139; 3-hydroxyacyl-CoA dehydrogenase / enoyl-CoA hydratase / 3-hydroxybutyryl-CoA epimerase / enoyl-CoA isomerase: swp_0035.
8) 3-Oxotetradecanoyl-CoA <=> Lauroyl-CoA + Acetyl-CoA. Lauroyl-CoA + Acetyl-CoA <=> CoA + 3-Oxotetradecanoyl-CoA (R03858, EC 2.3.1.16). Catalysed by acetyl-CoA acyltransferase: swp_0034, swp_3140.
9) Lauroyl-CoA => 2-trans-Dodecenoyl-CoA. Lauroyl-CoA + FAD <=> 2-trans-Dodecenoyl-CoA + FADH2 (R03857, EC 1.3.99.-). Catalysed by acyl-CoA dehydrogenase: swp_2312, swp_2386, swp_3422.
10) 2-trans-Dodecenoyl-CoA <=> (S)-3-Hydroxydodecanoyl-CoA. (S)-3-Hydroxydodecanoyl-CoA <=> 2-trans-Dodecenoyl-CoA + H2O (R04170, EC 4.2.1.17). Catalysed by 3-hydroxyacyl-CoA dehydrogenase / enoyl-CoA hydratase / 3-hydroxybutyryl-CoA epimerase: swp_3139; 3-hydroxyacyl-CoA dehydrogenase / enoyl-CoA hydratase / 3-hydroxybutyryl-CoA epimerase / enoyl-CoA isomerase: swp_0035.
11) (S)-3-Hydroxydodecanoyl-CoA <=> 3-Oxododecanoyl-CoA. (S)-3-Hydroxydodecanoyl-CoA + NAD+ <=> 3-Oxododecanoyl-CoA + NADH + H+ (R04741, EC 1.1.1.35). Catalysed by 3-hydroxyacyl-CoA dehydrogenase / enoyl-CoA hydratase / 3-hydroxybutyryl-CoA epimerase: swp_3139; 3-hydroxyacyl-CoA dehydrogenase / enoyl-CoA hydratase / 3-hydroxybutyryl-CoA epimerase / enoyl-CoA isomerase: swp_0035.
12) 3-Oxododecanoyl-CoA <=> Decanoyl-CoA + Acetyl-CoA. Decanoyl-CoA + Acetyl-CoA <=> CoA + 3-Oxododecanoyl-CoA (R04742, EC 2.3.1.16). Catalysed by acetyl-CoA acyltransferase: swp_0034, swp_3140.
13) Decanoyl-CoA => trans-Dec-2-enoyl-CoA. Decanoyl-CoA + FAD <=> trans-Dec-2-enoyl-CoA + FADH2 (R04754, EC 1.3.99.-). Catalysed by acyl-CoA dehydrogenase: swp_2312, swp_2386, swp_3422.
14) trans-Dec-2-enoyl-CoA <=> (S)-Hydroxydecanoyl-CoA. (S)-Hydroxydecanoyl-CoA <=> trans-Dec-2-enoyl-CoA + H2O (R04744, EC 4.2.1.17). Catalysed by 3-hydroxyacyl-CoA dehydrogenase / enoyl-CoA hydratase / 3-hydroxybutyryl-CoA epimerase: swp_3139; 3-hydroxyacyl-CoA dehydrogenase / enoyl-CoA hydratase / 3-hydroxybutyryl-CoA epimerase / enoyl-CoA isomerase: swp_0035.
15) (S)-Hydroxydecanoyl-CoA <=> 3-Oxodecanoyl-CoA. Reaction R04743. No gene is listed for this step.
16) 3-Oxodecanoyl-CoA <=> Octanoyl-CoA + Acetyl-CoA. Octanoyl-CoA + Acetyl-CoA <=> CoA + 3-Oxodecanoyl-CoA (R03778, EC 2.3.1.16). Catalysed by acetyl-CoA acyltransferase: swp_0034, swp_3140.
17) Octanoyl-CoA => trans-Oct-2-enoyl-CoA. Octanoyl-CoA + FAD <=> trans-Oct-2-enoyl-CoA + FADH2 (R03777, EC 1.3.99.-). Catalysed by acyl-CoA dehydrogenase: swp_2312, swp_2386, swp_3422.
18) trans-Oct-2-enoyl-CoA <=> (S)-3-Hydroxyoctanoyl-CoA. (S)-3-Hydroxyoctanoyl-CoA <=> trans-Oct-2-enoyl-CoA + H2O (R04746, EC 4.2.1.17). Catalysed by 3-hydroxyacyl-CoA dehydrogenase / enoyl-CoA hydratase / 3-hydroxybutyryl-CoA epimerase: swp_3139; 3-hydroxyacyl-CoA dehydrogenase / enoyl-CoA hydratase / 3-hydroxybutyryl-CoA epimerase / enoyl-CoA isomerase: swp_0035.
19) (S)-3-Hydroxyoctanoyl-CoA <=> 3-Oxooctanoyl-CoA. (S)-3-Hydroxyoctanoyl-CoA + NAD+ <=> 3-Oxooctanoyl-CoA + NADH + H+ (R04745, EC 1.1.1.35). Catalysed by 3-hydroxyacyl-CoA dehydrogenase / enoyl-CoA hydratase / 3-hydroxybutyryl-CoA epimerase: swp_3139; 3-hydroxyacyl-CoA dehydrogenase / enoyl-CoA hydratase / 3-hydroxybutyryl-CoA epimerase / enoyl-CoA isomerase: swp_0035.
20) 3-Oxooctanoyl-CoA <=> Hexanoyl-CoA + Acetyl-CoA. Hexanoyl-CoA + Acetyl-CoA <=> CoA + 3-Oxooctanoyl-CoA (R04747, EC 2.3.1.16). Catalysed by acetyl-CoA acyltransferase: swp_0034, swp_3140.
21) Hexanoyl-CoA => trans-Hex-2-enoyl-CoA. Hexanoyl-CoA + FAD <=> trans-Hex-2-enoyl-CoA + FADH2 (R04751, EC 1.3.99.-). Catalysed by acyl-CoA dehydrogenase: swp_2312, swp_2386, swp_3422.
22) trans-Hex-2-enoyl-CoA <=> (S)-Hydroxyhexanoyl-CoA. (S)-Hydroxyhexanoyl-CoA <=> trans-Hex-2-enoyl-CoA + H2O (R04749, EC 4.2.1.17). Catalysed by 3-hydroxyacyl-CoA dehydrogenase / enoyl-CoA hydratase / 3-hydroxybutyryl-CoA epimerase: swp_3139; 3-hydroxyacyl-CoA dehydrogenase / enoyl-CoA hydratase / 3-hydroxybutyryl-CoA epimerase / enoyl-CoA isomerase: swp_0035.
23) (S)-Hydroxyhexanoyl-CoA <=> 3-Oxohexanoyl-CoA. (S)-Hydroxyhexanoyl-CoA + NAD+ <=> 3-Oxohexanoyl-CoA + NADH + H+ (R04748, EC 1.1.1.35). Catalysed by 3-hydroxyacyl-CoA dehydrogenase / enoyl-CoA hydratase / 3-hydroxybutyryl-CoA epimerase: swp_3139; 3-hydroxyacyl-CoA dehydrogenase / enoyl-CoA hydratase / 3-hydroxybutyryl-CoA epimerase / enoyl-CoA isomerase: swp_0035.
24) 3-Oxohexanoyl-CoA <=> Butanoyl-CoA + Acetyl-CoA. Acetyl-CoA + Butanoyl-CoA <=> CoA + 3-Oxohexanoyl-CoA (R01177, EC 2.3.1.16, 2.3.1.9). Catalysed by acetyl-CoA C-acetyltransferase: swp_3387; acetyl-CoA acyltransferase: swp_0034, swp_3140.
25) Butanoyl-CoA => Crotonoyl-CoA. Butanoyl-CoA + FAD <=> FADH2 + Crotonoyl-CoA (R01175, EC 1.3.99.-). Catalysed by acyl-CoA dehydrogenase: swp_2312, swp_2386, swp_3422.
26) Crotonoyl-CoA <=> (S)-3-Hydroxybutanoyl-CoA. (S)-3-Hydroxybutanoyl-CoA <=> Crotonoyl-CoA + H2O (R03026, EC 4.2.1.17). Catalysed by 3-hydroxyacyl-CoA dehydrogenase / enoyl-CoA hydratase / 3-hydroxybutyryl-CoA epimerase: swp_3139; 3-hydroxyacyl-CoA dehydrogenase / enoyl-CoA hydratase / 3-hydroxybutyryl-CoA epimerase / enoyl-CoA isomerase: swp_0035.
27) (S)-3-Hydroxybutanoyl-CoA <=> Acetoacetyl-CoA. (S)-3-Hydroxybutanoyl-CoA + NAD+ <=> Acetoacetyl-CoA + NADH + H+ (R01975, EC 1.1.1.35). Catalysed by 3-hydroxyacyl-CoA dehydrogenase / enoyl-CoA hydratase / 3-hydroxybutyryl-CoA epimerase: swp_3139; 3-hydroxyacyl-CoA dehydrogenase / enoyl-CoA hydratase / 3-hydroxybutyryl-CoA epimerase / enoyl-CoA isomerase: swp_0035.
28) Acetoacetyl-CoA <=> Acetyl-CoA. 2 Acetyl-CoA <=> CoA + Acetoacetyl-CoA (R00238, EC 2.3.1.16, 2.3.1.9). Catalysed by acetyl-CoA C-acetyltransferase: swp_3387; acetyl-CoA acyltransferase: swp_0034, swp_3140.

[Further reactions]
  Hexadecanoic acid <=> Palmitoyl-CoA. ATP + Hexadecanoic acid + CoA <=> AMP + Palmitoyl-CoA + Diphosphate (R01280, EC 6.2.1.3). Catalysed by long-chain-fatty-acid---CoA ligase: swp_0114, swp_0315, swp_2289, swp_3490, swp_3965.
  (S)-3-Hydroxybutanoyl-CoA <=> (R)-3-Hydroxybutanoyl-CoA (R03276, EC 5.1.2.3). Catalysed by 3-hydroxyacyl-CoA dehydrogenase / enoyl-CoA hydratase / 3-hydroxybutyryl-CoA epimerase: swp_3139; 3-hydroxyacyl-CoA dehydrogenase / enoyl-CoA hydratase / 3-hydroxybutyryl-CoA epimerase / enoyl-CoA isomerase: swp_0035.
  cis,cis-3,6-Dodecadienoyl-CoA <=> trans,cis-Lauro-2,6-dienoyl-CoA (R04756, EC 5.3.3.8). Catalysed by 3-hydroxyacyl-CoA dehydrogenase / enoyl-CoA hydratase / 3-hydroxybutyryl-CoA epimerase / enoyl-CoA isomerase: swp_0035.
  Primary alcohol <=> Aldehyde. Primary alcohol + NAD+ <=> Aldehyde + NADH + H+ (R00623, EC 1.1.1.1). Catalysed by S-(hydroxymethyl)glutathione dehydrogenase / alcohol dehydrogenase: swp_2093; acetaldehyde dehydrogenase / alcohol dehydrogenase: swp_2623; alcohol dehydrogenase: swp_1311.

[Modules complete in this genome]
  beta-Oxidation, acyl-CoA synthesis (M00086)
  beta-Oxidation (M00087)
